Organism: Digitaria exilis
Source: MapMan bin assignment (PLAZA 5.0)

Ribonucleoprotein (3):
Dexi2A01G0034140, Dexi2B01G0032900, Dexi9B01G0033030

Ribonucleoprotein (5):
Dexi6B01G0020100, Dexi2B01G0011250, Dexi6A01G0021130, DexiUA01G0017670, Dexi2A01G0011960

Ribonucleoprotein (1):
Dexi2B01G0003160

Ribonucleoprotein (2):
Dexi7A01G0017220 Dexi7B01G0017840

MapMan bin: RNA processing > organelle machinery > plastidial mRNA stabilisation
Identifier: 16.11.2
Parent bin: RNA processing > organelle machinery
Child terms with annotated genes: RNA processing > organelle machinery > plastidial mRNA stabilisation > ribonucleoprotein (CP29) (3); RNA processing > organelle machinery > plastidial mRNA stabilisation > ribonucleoprotein (CP31) (5); RNA processing > organelle machinery > plastidial mRNA stabilisation > ribonucleoprotein (CP33a) (1); RNA processing > organelle machinery > plastidial mRNA stabilisation > ribonucleoprotein (CP33b) (2)
